A KEGG organism pathway
Organism: Cupriavidus cauae (Prokaryotes > Bacteria > Betaproteobacteria > Cupriavidus)
Genes are placed on KEGG's reference pathway by orthology. The organism may not use every step.

## Reaction sequence 1 (genes listed for only part of it)
(1) Acetyl-CoA => Pyruvate. Reaction R01196 or R10866. No gene is listed for this step.
(2) Pyruvate => Phosphoenolpyruvate. ATP + Pyruvate + H2O <=> AMP + Phosphoenolpyruvate + Orthophosphate (R00199, EC 2.7.9.2). Catalysed by pyruvate, water dikinase: ppsA (KZ686_12255).
(3) Phosphoenolpyruvate => Oxaloacetate. Orthophosphate + Oxaloacetate <=> H2O + Phosphoenolpyruvate + CO2 (R00345, EC 4.1.1.31). Catalysed by phosphoenolpyruvate carboxylase: ppc (KZ686_06630).
(4) Oxaloacetate => (S)-Malate. (S)-Malate + NAD+ <=> Oxaloacetate + NADH + H+ (R00342, EC 1.1.1.37). Catalysed by malate dehydrogenase: KZ686_14290.
(5) (S)-Malate <=> Fumarate. (S)-Malate <=> Fumarate + H2O (R01082, EC 4.2.1.2). Catalysed by fumarate hydratase, class I: KZ686_13850; fumarate hydratase, class II: fumC (KZ686_19670).
(6) Fumarate <=> Succinate. Quinone + Succinate <=> Hydroquinone + Fumarate (R02164, EC 1.3.5.1). Catalysed by succinate dehydrogenase flavoprotein subunit: sdhA (KZ686_14265); succinate dehydrogenase iron-sulfur subunit: KZ686_14260; succinate dehydrogenase cytochrome b subunit: sdhC (KZ686_14275); succinate dehydrogenase membrane anchor subunit: sdhD (KZ686_14270); succinate dehydrogenase flavoprotein subunit: KZ686_24275; succinate dehydrogenase iron-sulfur subunit: KZ686_24260; succinate dehydrogenase subunit C: KZ686_24265; succinate dehydrogenase subunit D: KZ686_24270.
(7) Succinate => Succinyl-CoA. ATP + Succinate + CoA <=> ADP + Orthophosphate + Succinyl-CoA (R00405, EC 6.2.1.5). Catalysed by succinyl-CoA synthetase alpha subunit: sucD (KZ686_15420), sucD (KZ686_22210); succinyl-CoA synthetase beta subunit: sucC (KZ686_15425), sucC (KZ686_22215).
(8) Succinyl-CoA => 2-Oxoglutarate. Reaction R01197. No gene is listed for this step.
(9) 2-Oxoglutarate => Isocitrate. Isocitrate + NADP+ <=> 2-Oxoglutarate + CO2 + NADPH + H+ (R00267, EC 1.1.1.42). Catalysed by isocitrate dehydrogenase: icd (KZ686_00530).
(10) Isocitrate => cis-Aconitate. Isocitrate <=> cis-Aconitate + H2O (R01900, EC 4.2.1.3). Catalysed by aconitate hydratase: acnA (KZ686_14310); aconitate hydratase 2 / 2-methylisocitrate dehydratase: acnB (KZ686_21025).
(11) cis-Aconitate => Citrate. Citrate <=> cis-Aconitate + H2O (R01325, EC 4.2.1.3). Catalysed by aconitate hydratase: acnA; aconitate hydratase 2 / 2-methylisocitrate dehydratase: acnB.
(12) Citrate => (3S)-Citryl-CoA. Reaction R01322. No gene is listed for this step.
(13) (3S)-Citryl-CoA => Oxaloacetate + Acetyl-CoA. Reaction R00354. No gene is listed for this step.

## Further reactions
* Acetyl-CoA => Malonyl-CoA. ATP + Acetyl-CoA + HCO3- <=> ADP + Orthophosphate + Malonyl-CoA (R00742, EC 6.4.1.2). Catalysed by acetyl-CoA carboxylase, biotin carboxylase subunit: accC (KZ686_01085), KZ686_04750; acetyl-CoA carboxylase carboxyl transferase subunit alpha: KZ686_09360; acetyl-CoA carboxylase carboxyl transferase subunit beta: accD (KZ686_14190); acetyl-CoA carboxylase biotin carboxyl carrier protein: accB (KZ686_01080), KZ686_04755.
* 3-Methylfumaryl-CoA => (3S)-Citramalyl-CoA. 3-Methylfumaryl-CoA + H2O <=> (3S)-Citramalyl-CoA (R09282, EC 4.2.1.153). Catalysed by 3-methylfumaryl-CoA hydratase: KZ686_19445.
* Acetoacetyl-CoA => Acetyl-CoA. 2 Acetyl-CoA <=> CoA + Acetoacetyl-CoA (R00238, EC 2.3.1.9). Catalysed by acetyl-CoA C-acetyltransferase: KZ686_04350, KZ686_10380, KZ686_10400.
* CO2 => Formate. Formate + NADP+ <=> CO2 + NADPH + H+ (R00134, EC 1.17.1.10). Catalysed by formate dehydrogenase (NADP+) alpha subunit: fdhF (KZ686_11545).
* 10-Formyltetrahydrofolate => 5,10-Methenyltetrahydrofolate. 5,10-Methenyltetrahydrofolate + H2O <=> 10-Formyltetrahydrofolate + H+ (R01655, EC 3.5.4.9). Catalysed by methylenetetrahydrofolate dehydrogenase (NADP+) / methenyltetrahydrofolate cyclohydrolase: folD (KZ686_09720).
* 5,10-Methenyltetrahydrofolate => 5,10-Methylenetetrahydrofolate. 5,10-Methylenetetrahydrofolate + NADP+ <=> 5,10-Methenyltetrahydrofolate + NADPH (R01220, EC 1.5.1.5). Catalysed by methylenetetrahydrofolate dehydrogenase (NADP+) / methenyltetrahydrofolate cyclohydrolase: folD.
* 5,10-Methylenetetrahydrofolate => 5-Methyltetrahydrofolate. 5-Methyltetrahydrofolate + NAD+ <=> 5,10-Methylenetetrahydrofolate + NADH + H+ (R07168, EC 1.5.1.54). Catalysed by methylenetetrahydrofolate reductase (NADH): metF (KZ686_04780).
* Acetyl-CoA <=> Acetyl phosphate. Acetyl-CoA + Orthophosphate <=> CoA + Acetyl phosphate (R00230, EC 2.3.1.8). Catalysed by phosphate acetyltransferase: pta (KZ686_22060).
* Acetate => Acetyl-CoA. ATP + Acetate + CoA <=> AMP + Diphosphate + Acetyl-CoA (R00235, EC 6.2.1.1). Catalysed by acetyl-CoA synthetase: KZ686_09240, acs (KZ686_13835).

## Compounds on the reference map, across all species
CO2; Pyruvate; Acetyl-CoA; 2-Oxoglutarate; Acetate; Oxaloacetate; Succinate; Glyoxylate; Formate; Phosphoenolpyruvate; Malonyl-CoA; Succinyl-CoA; Propanoyl-CoA; Tetrahydrofolate; Fumarate; 5,10-Methylenetetrahydrofolate; (S)-Malate; Citrate; 3-Oxopropanoate; Acetyl phosphate; Succinate semialdehyde; 10-Formyltetrahydrofolate; CO; HCO3-; Isocitrate; Acetoacetyl-CoA; cis-Aconitate; 5-Methyltetrahydrofolate; 5,10-Methenyltetrahydrofolate; (3S)-Citryl-CoA; (S)-Methylmalonyl-CoA; Crotonoyl-CoA; Propenoyl-CoA; 4-Hydroxybutanoic acid; (3S)-Citramalyl-CoA; 3-Hydroxypropanoate; (S)-3-Hydroxybutanoyl-CoA; (R)-Methylmalonyl-CoA; L-Malyl-CoA; 3-Hydroxypropionyl-CoA; L-erythro-3-Methylmalyl-CoA; 2-Methylfumaryl-CoA; 4-Hydroxybutyryl-CoA; 3-Methylfumaryl-CoA

The pathway described above: Carbon fixation pathways in prokaryotes - Cupriavidus cauae
KEGG pathway ccax00720
Class: Metabolism > Energy metabolism

Carbon fixation is an important pathway for autotrophs living in various environments. Plants and cyanobacteria fix CO2 as organic compounds using solar energy mainly by the reductive pentose phosphate cycle (also called Calvin cycle, Calvin-Benson cycle, or Calvin-Benson-Bassham cycle). There are, at least, five additional carbon fixation pathways known to exist in autotrophic bacteria and archaea, which differ in reducing compounds, energy source, and oxygen sensitivity of enzymes. (i) The reductive citric acid cycle (Arnon-Buchanan cycle) is found in microaerophiles and anaerobes, such as green sulfur bacteria. In one complete turn of this cycle, four molecules of CO2 are fixed by the enzymes that are sensitive to oxygen, resulting in the production of one molecule of oxaloacetate, which is itself an intermediate of the cycle. (ii) The reductive acetyl-CoA pathway (Wood-Ljungdahl pathway) is found in strictly anaerobic bacteria and archaea (Proteobacteria, Planctomycetes, Spirochaetes, and Euryarchaeota), some of which are methane-forming. A bifunctional enzyme, carbon monoxide dehydrogenase/acetyl-CoA synthase, catalyzes the reactions from CO2 to CO and from CO2 to a methyl group, and then to generate acetyl-CoA. (iii) The 3-hydroxypropionate bicycle is found in some green non-sulphur bacteria of the family Chloroflexaceae. In one complete turn of this bicycle, three molecules of bicarbonate are converted into one molecule of pyruvate. In addition, this bicycle provides the secondary benefit of useful intermediates for biosynthesis: acetyl-CoA, glyoxylate, and succinyl-CoA. (iv) The hydroxypropionate-hydroxybutyrate cycle is found in aerobic Crenarchaeota, Acidianus, Metallosphaera, and Sulfolobales. Some of the intermediates and the carboxylation reactions are the same as in the 3-hydroxypropionate bicycle. One complete turn of this cycle generates two molecules of acetyl-CoA, one of which is reutilized in the the cycle and the other is removed for cell material biosynthesis. (v) The dicarboxylate-hydroxybutyrate cycle was named after its intermediates: succinate (a kind of dicarboxylate) and hydroxybutyrate. This cycle has been found only in Ignicoccus hospitals, a strictly anaerobic hyperthermophilic archaea. Recent genome study suggests that this cycle may exist in Desulfurococcales (to which Ignicoccus belongs) and Thermoproteales (a taxon close to the origin of archaea). The first half of the cycle, from acetyl-CoA to succinate-CoA, corresponds to the reductive citric acid cycle and the latter half of the cycle, from succinate-CoA to two molecules of acetyl-CoA, corresponds to the hydroxypropionate-hydroxybutyrate cycle.

## Related pathways
* Carbon fixation by Calvin cycle
